Purine biosynthesis in Methanocorpusculum labreanum Z

Genome GCF_000015765.1 (Euryarchaeota); 14 of 20 orthologous groups present.

- PurF, Glutamine phosphoribosylpyrophosphate amidotransferase (COG0034; EC 2.4.2.14): MLAB_RS00790 (WP_011832528.1, 462 aa), MLAB_RS01045 (WP_011832579.1, 467 aa)
- PurD, Phosphoribosylamine-glycine ligase (COG0151; EC 6.3.4.13): MLAB_RS01650 (WP_011832693.1, 430 aa)
- PurN, Folate-dependent phosphoribosylglycinamide formyltransferase (COG0299; EC 2.1.2.2): MLAB_RS07880 (WP_011833853.1, 206 aa)
- PurL1, Phosphoribosylformylglycinamidine (FGAM) synthase, synthetase domain (COG0046; EC 6.3.5.3): MLAB_RS01550 (WP_011832677.1, 1231 aa)
- PurL2, Phosphoribosylformylglycinamidine (FGAM) synthase, glutamine amidotransferase domain (COG0047; EC 6.3.5.3): MLAB_RS01550 (WP_011832677.1, 1231 aa)
- PurM, Phosphoribosylaminoimidazole (AIR) synthetase (COG0150; EC 6.3.3.1): MLAB_RS00750 (WP_011832521.1, 331 aa)
- PurE, Phosphoribosylcarboxyaminoimidazole (NCAIR) mutase (COG0041; EC 5.4.99.18): MLAB_RS01080 (WP_011832586.1, 129 aa)
- PurC, Phosphoribosylaminoimidazole-succinocarboxamide (SAICAR) synthase (COG0152; EC 6.3.2.6): MLAB_RS03550 (WP_011833049.1, 226 aa)
- PurB, Adenylosuccinate lyase (COG0015; EC 4.3.2.2): MLAB_RS05920 (WP_011833493.1, 447 aa)
- PurH, Phosphoribosylaminoimidazolecarboxamide formyltransferase (AICAR transformylase) (COG0138; EC 2.1.2.3): MLAB_RS04960 (WP_011833314.1, 497 aa)
- PurA, Adenylosuccinate synthase (COG0104; EC 6.3.4.4): MLAB_RS00325 (WP_011832443.1, 336 aa)
- GuaB, IMP dehydrogenase/GMP reductase (COG0516; EC 1.1.1.205): MLAB_RS07325 (WP_011833751.1, 489 aa)
- GuaA1, GMP synthase, glutamine amidotransferase domain (COG0518; EC 6.3.5.2): MLAB_RS05980 (WP_011833505.1, 508 aa)
- GuaA2, GMP synthase, PP-ATPase domain/subunit (COG0519; EC 6.3.5.2): MLAB_RS05980 (WP_011833505.1, 508 aa)
Not found in this genome: PurT (COG0027), PurU (COG0788), PurS (COG1828), PurK (COG0026), PurP (COG1759), PurO (COG3363)
